One subsystem of EMBL GEMs Herpetosiphon geysericola DSM 7119, a genome-scale metabolic model of Herpetosiphon geysericola DSM 7119: 7 reactions and 4 genes.
The model file names no subsystems; reactions are grouped by the subsystem or pathway that their identifiers have in BiGG, VMH, KEGG or MetaCyc, so a group may be only a fragment of its pathway.

reaction | equation | compartment | EC | gene rule | PMID
4 Hydroxyphenylpyruvateoxygen oxidoreductase | 3-(4-Hydroxyphenyl)pyruvate + O2 → CO2 + Homogentisate | cytosol | 1.13.11.27 | WP_083469752.1 | -
Homogentisateoxygen 1 2 oxidoreductase  decyclizing | O2 + Homogentisate → H+ + 4 Maleylacetoacetate | cytosol | 1.13.11.5 | - | -
Maleylacetoacetate isomerase | 4 Maleylacetoacetate → 4 Fumarylacetoacetate | cytosol | 5.2.1.2 | - | -
Fumarylacetoacetase | H2O + 4 Fumarylacetoacetate → Acetoacetate + Fumarate + H+ | cytosol | 3.7.1.2 | WP_054533746.1 or WP_054535827.1 | -
4 carboxy 2 hydroxymuconate 6 semialdehyde dehydrogenase | H2O + NAD+ + 2-Hydroxy-5-carboxymethylmuconate-Semialdehyde → 2 H+ + NADH + 5-Carboxymethyl-2-hydroxymuconate | cytosol | 1.2.1.60 | - | -
5 carboxymethyl 2 hydroxymuconate delta isomerase | 5-Carboxymethyl-2-hydroxymuconate → 5-Carboxy-2-oxohept-3-enedioate | cytosol | 5.3.3.10 | - | -
2-hydroxyhepta-2,4-diene-1,7-dioate isomerase | 2-Hydroxyhepta-2-4-dienedioate ⇌ 2-Oxohept-3-ene-1,7-dioate | cytosol | - | WP_054532394.1 | -

Subsystem: Tyrosine metabolism